Thiamine metabolism - Sodalis endosymbiont of Henestaris halophilus
KEGG pathway seny00730
Organism: Sodalis endosymbiont of Henestaris halophilus (Prokaryotes > Bacteria > Enterobacteria > Sodalis)
Derived from the reference map by orthology, which does not show that the pathway is active here.
Only part of this genome's gene assignments is listed here.
Class: Metabolism > Metabolism of cofactors and vitamins

[Reactions]
- Thiamin monophosphate => Thiamin diphosphate. ATP + Thiamin monophosphate <=> ADP + Thiamin diphosphate (R00617, EC 2.7.4.16). Catalysed by thiamine-monophosphate kinase: thiL (HBA_0241).
- Thiamin diphosphate => Thiamin triphosphate. Thiamin diphosphate + ADP <=> Thiamin triphosphate + AMP (R11319, EC 2.7.4.3). Catalysed by adenylate kinase: adk (HBA_0872).
- D-Glyceraldehyde 3-phosphate + Pyruvate => 1-Deoxy-D-xylulose 5-phosphate. Pyruvate + D-Glyceraldehyde 3-phosphate <=> 1-Deoxy-D-xylulose 5-phosphate + CO2 (R05636, EC 2.2.1.7). Catalysed by 1-deoxy-D-xylulose-5-phosphate synthase: dxs (HBA_0239).
- [Enzyme]-cysteine + L-Cysteine => [Enzyme]-S-sulfanylcysteine. [Enzyme]-cysteine + L-Cysteine <=> [Enzyme]-S-sulfanylcysteine + L-Alanine (R07460, EC 2.8.1.7). Catalysed by cysteine desulfurase: iscS (HBA_0702).
